Reactions with no subsystem in unclassified Lachnoclostridium (metagenomic species pangenome msp_0750) (part 2 of 2)
Subsystem of Gut microbiome atlas model msp_0750, a genome-scale metabolic model of unclassified Lachnoclostridium (metagenomic species pangenome msp_0750). It holds 406 reactions.

206. Formyl-L-methionyl peptide amidohydrolase (rxn06947), EC 3.5.1.88
   H2O + Formyl-L-methionyl peptide ⇌ Formate + H+ + Methionyl peptide  (cytosol)

207. L-iditol:NAD+ 2-oxidoreductase (rxn04943), EC 1.1.1.14
   NADH + H+ + L-Sorbose → NAD + L-Iditol  (cytosol)

208. CoA:NADP+ oxidoreductase (rxn04960), EC 1.8.1.14
   NADPH + H+ + CoA-disulfide → NADP + 2 CoA  (cytosol)

209. di-trans,poly-cis-decaprenyl-diphosphate:isopentenyl-diphosphate (rxn05030), EC 2.5.1.31
   Isopentenyldiphosphate + all trans Decaprenyl diphosphate → PPi + Bactoprenyl diphosphate  (cytosol)

210. murein polymerizing transglycosylase 2 (three linked units) (rxn08958)
   Undecaprenyl-diphospho-N-acetylmuramoyl--N-acetylglucosamine-L-ala-D-glu-meso-2-6-diaminopimeloyl-D-ala-D-ala + two linked disacharide pentapeptide murein units (uncrosslinked, middle of chain) ⇌ Bactoprenyl diphosphate + three linked disacharide pentapeptide murein units (uncrosslinked, middle of chain)  (cytosol)

211. murein crosslinking transpeptidase 1A:(A2pm->D-ala) (periplasm) (rxn08889)
   three linked disacharide pentapeptide murein units (uncrosslinked, middle of chain) ⇌ 2 D-Alanine + three disacharide linked murein units (pentapeptide crosslinked tetrapeptide (A2pm->D-ala) tetrapeptide corsslinked tetrapeptide (A2pm->D-ala)) (middle of chain)  (cytosol)

212. murein D,D-carboxypeptidase (murein5px4p) (periplasm) (rxn08890), EC 3.4.16.4
   H2O + two disacharide linked murein units, pentapeptide crosslinked tetrapeptide (A2pm->D-ala) (middle of chain) ⇌ D-Alanine + two disacharide linked murein units, tetrapeptide corsslinked tetrapeptide (A2pm->D-ala) (middle of chain)  (cytosol)

213. murein D,D-carboxypeptidase (murein5px4px4p) (periplasm) (rxn08891), EC 3.4.16.4
   H2O + three disacharide linked murein units (pentapeptide crosslinked tetrapeptide (A2pm->D-ala) tetrapeptide corsslinked tetrapeptide (A2pm->D-ala)) (middle of chain) ⇌ D-Alanine + three disacharide linked murein units (tetrapeptide crosslinked tetrapeptide (A2pm->D-ala) & tetrapeptide corsslinked tetrapeptide (A2pm->D-ala)) (middle of chain)  (cytosol)

214. murein D,D-carboxypeptidase (murein5p5p) (periplasm) (rxn08892), EC 3.4.16.4
   H2O + two linked disacharide pentapeptide murein units (uncrosslinked, middle of chain) ⇌ D-Alanine + two linked disacharide pentapeptide and tetrapeptide murein units (uncrosslinked, middle of chain)  (cytosol)

215. murein D,D-carboxypeptidase (murein5p4p) (periplasm) (rxn08893), EC 3.4.16.4
   H2O + two linked disacharide pentapeptide and tetrapeptide murein units (uncrosslinked, middle of chain) ⇌ D-Alanine + two linked disacharide tetrapeptide murein units (uncrosslinked, middle of chain)  (cytosol)

216. murein D,D-carboxypeptidase (murein5p3p) (periplasm) (rxn08894), EC 3.4.16.4
   H2O + two linked disacharide pentapeptide and tripeptide murein units (uncrosslinked, middle of chain) ⇌ D-Alanine + two linked disacharide tetrapeptide and tripeptide murein units (uncrosslinked, middle of chain)  (cytosol)

217. murein L,D-carboxypeptidase (murein4p3p) (periplasm) (rxn08929), EC 3.4.17.13
   H2O + two linked disacharide tetrapeptide and tripeptide murein units (uncrosslinked, middle of chain) ⇌ D-Alanine + two linked disacharide tripeptide murein units (uncrosslinked, middle of chain)  (cytosol)

218. murein D,D-endopeptidase (murein5px4p) (periplasm) (rxn08897)
   H2O + two disacharide linked murein units, pentapeptide crosslinked tetrapeptide (A2pm->D-ala) (middle of chain) ⇌ two linked disacharide pentapeptide and tetrapeptide murein units (uncrosslinked, middle of chain)  (cytosol)

219. 5'-ribonucleotide phosphohydrolase (rxn05050), EC 3.1.3.5
   H2O + 5'-Ribonucleotide → Phosphate + H+ + Ribonucleoside  (cytosol)

220. FACOAL140(ISO) (rxn05247), EC 6.2.1.3
   ATP + CoA + H+ + fa1 → PPi + AMP + fa1coa  (cytosol)

221. FACOAL150(anteiso) (rxn05248), EC 6.2.1.3
   ATP + CoA + H+ + fa4 → PPi + AMP + fa4coa  (cytosol)

222. FACOAL150(ISO) (rxn05249), EC 6.2.1.3
   ATP + CoA + H+ + fa3 → PPi + AMP + fa3coa  (cytosol)

223. FACOAL160(ISO) (rxn05250), EC 6.2.1.3
   ATP + CoA + H+ + fa6 → PPi + AMP + fa6coa  (cytosol)

224. FACOAL170(anteiso) (rxn05251), EC 6.2.1.3
   ATP + CoA + H+ + fa12 → PPi + AMP + fa12coa  (cytosol)

225. FACOAL170(ISO) (rxn05252), EC 6.2.1.3
   ATP + CoA + H+ + fa11 → PPi + AMP + fa11coa  (cytosol)

226. Chloride:hydrogen-peroxide oxidoreductase (rxn05762), EC 1.11.1.10
   H2O2 + 2 Cl- + 2 RH ⇌ 2 H2O + 2 RCl  (cytosol)

227. chloride:hydrogen-peroxide oxidoreductase (rxn13963), EC 1.11.1.10
   H2O2 + Cl- + RH ⇌ 2 H2O + RCl  (cytosol)

228. Secondary_alcohol:NAD+ oxidoreductase (rxn05872), EC 1.1.1.1
   NADH + H+ + Ketone → NAD + Secondary alcohol  (cytosol)

229. Dethiobiotin:sulfur sulfurtransferase (rxn05927), EC 2.8.1.6
   2 S-Adenosyl-L-methionine + S + Dethiobiotin → 2 L-Methionine + BIOT + 2 5'-Deoxyadenosine  (cytosol)

230. Formate acetyltransferase-glycine (rxn06768), EC 1.97.1.4
   S-Adenosyl-L-methionine + Dihydroflavodoxin + [Formate C-acetyltransferase]-glycine ⇌ L-Methionine + 5'-Deoxyadenosine + Flavodoxin semiquinone + [Formate C-acetyltransferase]-glycin-2-yl radical  (cytosol)

231. L-methionine:thioredoxin-disulfide S-oxidoreductase (rxn07437), EC 1.8.4.11, 1.8.4.13
   H2O + L-Methionine + trdox ⇌ trdrd + L-Methionine (S)-S-oxide  (cytosol)

232. cysteine synthase (Thiosulfate) (rxn05733), EC 4.2.99.8, 2.5.1.47, 2.5.1.49
   H2S2O3 + O-Acetyl-L-serine + trdrd → Acetate + Sulfite + L-Cysteine + trdox  (cytosol)

233. peptide-L-methionine:thioredoxin-disulfide S-oxidoreductase (rxn06595), EC 1.8.4.11
   H2O + trdox + Peptide-L-methionine ⇌ trdrd + Peptide-L-methionine (S)-S-oxide  (cytosol)

234. 2'-Deoxyribonucleoside diphosphate:oxidized-thioredoxin (rxn06641), EC 1.17.4.1
   trdrd + Ribonucleoside diphosphate → H2O + 2'-Deoxyribonucleoside diphosphate + trdox  (cytosol)

235. peptide-methionine:thioredoxin-disulfide S-oxidoreductase (rxn07438), EC 1.8.4.12
   H2O + trdox + Peptide-L-methionine ⇌ trdrd + Peptide-L-methionine (R)-S-oxide  (cytosol)

236. 2'-Deoxyribonucleoside triphosphate:oxydized-thioredoxin (rxn06648), EC 1.17.4.2
   Ribonucleoside triphosphate + trdrd → H2O + 2'-Deoxyribonucleoside triphosphate + trdox  (cytosol)

237. L-Histidinal:NAD+ oxidoreductase (rxn05934), EC 1.1.1.23
   2 NADH + H+ + L-Histidine → H2O + 2 NAD + L-Histidinal  (cytosol)

238. (S)-2-Hydroxy-acid:oxygen 2-oxidoreductase (rxn05979), EC 1.1.3.15
   O2 + (S)-2-Hydroxyacid → H2O2 + 2-Oxo acid  (cytosol)

239. rxn05778, EC 1.4.1.1, 1.4.1.2, 1.4.1.3, 1.4.1.4, 1.4.1.5, 1.4.1.7, 1.4.1.8, 1.4.1.9, 1.4.1.10, 1.4.1.12, 1.4.1.15, 1.4.1.19, 1.4.1.20
   NADH + NH3 + 2-Oxo acid → H2O + NAD + alpha-Amino acid  (cytosol)

240. rxn05779, EC 1.4.1.1, 1.4.1.2, 1.4.1.3, 1.4.1.4, 1.4.1.5, 1.4.1.7, 1.4.1.8, 1.4.1.9, 1.4.1.10, 1.4.1.12, 1.4.1.15, 1.4.1.19, 1.4.1.20
   NADPH + NH3 + 2-Oxo acid → H2O + NADP + alpha-Amino acid  (cytosol)

241. triacylglycerol acylhydrolase (rxn05990), EC 3.1.1.3, 3.1.1.34, 3.1.1.79
   H2O + Triglyceride → Carboxylic acid + H+ + 1,2-Diacyl-sn-glycerol  (cytosol)

242. 1,2-Diacyl-sn-glycerol acylhydrolase (rxn06218), EC 3.1.1.3
   H2O + 1,2-Diacyl-sn-glycerol → Carboxylic acid + H+ + 2-Glyceride  (cytosol)

243. acyl-[acyl-carrier-protein]:NAD+ oxidoreductase (rxn05994), EC 1.3.1.9
   NADH + H+ + trans-2,3-Dehydroacyl-[acyl-carrier protein] → NAD + Acyl-[acyl-carrier protein]  (cytosol)

244. RCH2NH2:oxygen oxidoreductase(deaminating)(flavin-containing) (rxn06056), EC 1.4.3.4, 1.4.3.6, 1.4.3.21
   H2O + O2 + H+ + RCH2NH2 → NH3 + H2O2 + RCHO  (cytosol)

245. Aldehyde:NAD+ oxidoreductase (rxn05853), EC 1.2.1.3
   H2O + NAD + RCHO → NADH + Carboxylic acid + 2 H+  (cytosol)

246. NADH:ubiquinone oxidoreductase (rxn06108), EC 1.6.5.3
   NADH + H+ + Q → NAD + QH2  (cytosol)

247. 1-Haloalkane halidohydrolase (rxn06155), EC 3.8.1.5
   H2O + 1-Haloalkane ⇌ H+ + 1-Alcohol + Halide  (cytosol)

248. (S)-2-haloacid halidohydrolase (rxn06500), EC 3.8.1.2, 3.8.1.10
   H2O + (S)-2-Haloacid ⇌ 2 H+ + Halide + (R)-2-Hydroxyacid  (cytosol)

249. tRNA-uridine uracilmutase (rxn06298), EC 5.4.99.12
   tRNA uridine → tRNA pseudouridine  (cytosol)

250. (3R)-3-Hydroxyacyl-CoA hydro-lyase (rxn06347), EC 4.2.1.17
   (R)-3-Hydroxyacyl-CoA ⇌ H2O + cis-2,3-Dehydroacyl-CoA  (cytosol)

251. 6-Phospho-beta-D-galactoside 6-phosphogalactohydrolase (rxn06349), EC 3.2.1.85
   H2O + 6-Phospho-beta-D-galactoside → Alcohol + 6-Phospho-D-galactose  (cytosol)

252. S-Adenosyl-L-methionine:unsaturated-phospholipid methyltransferase (rxn06373), EC 2.1.1.79
   S-Adenosyl-L-methionine + Phospholipid olefinic fatty acid → S-Adenosyl-homocysteine + H+ + Phospholipid cyclopropane fatty acid  (cytosol)

253. tRNA-guanine:queuine tRNA-ribosyltransferase (rxn06485), EC 2.4.2.29
   Base Q + tRNA guanine → H+ + Guanine + tRNA queuine  (cytosol)

254. UDPglucose:poly(glycerol-phosphate) alpha-D-glucosyltransferase (rxn06565), EC 2.4.1.52
   UDP-glucose + (Glycerophosphate)n ⇌ UDP + alpha-D-Glucosylpoly(glycerol phosphate)  (cytosol)

255. S-(2-Hydroxyacyl)glutathione hydrolase (rxn06584), EC 3.1.2.6
   H2O + S-(2-Hydroxyacyl)glutathione → GSH + 2-Hydroxy carboxylate  (cytosol)

256. arsenate reductase (rxn08171), EC 1.20.4.1
   2 GSH + 2 H+ + Arsenate ⇌ H2O + Oxidized glutathione + Arsenite  (cytosol)

257. Aminoacyl-tRNA aminoacylhydrolase (rxn06624), EC 3.1.1.29
   H2O + N-Substituted aminoacyl-tRNA → H+ + tRNA + N-Substituted amino acid  (cytosol)

258. Digalactosyl-diacylglycerol galactohydrolase (rxn06701), EC 3.2.1.22
   H2O + DGDG → Galactose + MGDG  (cytosol)

259. D-Galactosyl-N-acetyl-D-galactosaminyl-(N-acetylneuraminyl)-D- (rxn06751), EC 3.2.1.23
   H2O + GM1 → Galactose + GM2  (cytosol)

260. Cyanoglycoside glucohydrolase (rxn06823), EC 3.2.1.21
   H2O + Cyanoglycoside → D-Glucose + Cyanohydrin  (cytosol)

261. rxn06889, EC 1.1.1.1
   cis-3-Chloro-2-propene-1-ol → 2 H+ + cis-3-Chloroallyl aldehyde  (cytosol)

262. rubredoxin:superoxide oxidoreductase (rxn06958), EC 1.15.1.2
   2 H+ + O2- + Reduced rubredoxin ⇌ H2O2 + Oxidized rubredoxin  (cytosol)

263. rxn07056, EC 3.5.1.1, 3.5.1.2, 3.5.1.3, 3.5.1.4, 3.5.1.5, 3.5.1.6, 3.5.1.12, 3.5.1.19, 3.5.1.20, 3.5.1.29, 3.5.1.30, 3.5.1.35, 3.5.1.38, 3.5.1.42, 3.5.1.43, 3.5.1.44
   H2O + Amide → NH3 + Carboxylic acid  (cytosol)

264. NADH:quinone oxidoreductase (rxn07251), EC 1.6.5.2
   NADH + H+ + Chinone → NAD + Quinol  (cytosol)

265. rxn07846, EC 4.6.1.-
   2 GTP ⇌ 2 PPi + cdiGMP  (cytosol)

266. cyclic bis(3->5')diguanylate 3-guanylylhydrolase (rxn14146), EC 3.1.4.52
   H2O + cdiGMP ⇌ 5'-Phosphoguanylyl(3'->5')guanosine  (cytosol)

267. 3-oxoacyl-[acyl-carrier-protein] reductase (n-C12:1) (rxn07987), EC 1.1.1.100
   NADPH + H+ + 3-oxo-cis-dodec-5-enoyl-[acyl-carrier protein] → NADP + (R)-3-hydroxy-cis-dodec-5-enoyl-[acyl-carrier protein]  (cytosol)

268. 3-oxoacyl-[acyl-carrier-protein] reductase (n-C14:1) (rxn07989), EC 1.1.1.100
   NADPH + H+ + 3-oxo-cis-myristol-7-eoyl-[acyl-carrier protein] → NADP + (R)-3-hydroxy-cis-myristol-7-eoyl-[acyl-carrier protein]  (cytosol)

269. 3-oxoacyl-[acyl-carrier-protein] reductase (n-C16:1) (rxn07991), EC 1.1.1.100
   NADPH + H+ + 3-oxo-cis-palm-9-eoyl-[acyl-carrier protein] → NADP + (R)-3-hydroxy-cis-palm-9-eoyl-[acyl-carrier protein]  (cytosol)

270. 3-oxoacyl-[acyl-carrier-protein] reductase (n-C18:0) (rxn07992), EC 1.1.1.100
   NADPH + H+ + 3-Oxooctadecanoyl-[acyl-carrier protein] → NADP + R-3-Hydroxyoctadecanoyl-acyl-carrierprotein-  (cytosol)

271. 3-oxoacyl-[acyl-carrier-protein] reductase (n-C18:1) (rxn07993), EC 1.1.1.100
   NADPH + H+ + 3-oxo-cis-vacc-11-enoyl-[acyl-carrier protein] → NADP + (R)-3-hydroxy-cis-vacc-11-enoyl-[acyl-carrier protein]  (cytosol)

272. 3-oxoacyl-[acyl-carrier-protein] reductase (n-C4:0) (rxn07994), EC 1.1.1.100
   NADPH + H+ + Acetoacetyl-ACP → NADP + (R)-3-Hydroxyacyl-[acyl-carrier protein]  (cytosol)

273. Arbutin 6-phosphate glucohydrolase (rxn08025), EC 3.2.1.86
   H2O + Arbutin-6P → D-glucose-6-phosphate + Quinol  (cytosol)

274. Biotin synthase (rxn08180), EC 2.8.1.6
   S-Adenosyl-L-methionine + S + Dethiobiotin → L-Methionine + H+ + BIOT + 5'-Deoxyadenosine  (cytosol)

275. cyclopropane fatty acid synthase (Phosphatidylglycerol, n-C16:0) (rxn08207), EC 2.1.1.79
   2 S-Adenosyl-L-methionine + Phosphatidylglycerol dihexadec-9-enoyl → 2 S-Adenosyl-homocysteine + 2 H+ + cyclopropane phosphatidylglycerol dihexadec-9,10-cyclo-anoyl  (cytosol)

276. cyclopropane fatty acid synthase (Phosphatidylglycerol, n-C18:0) (rxn08209), EC 2.1.1.79
   2 S-Adenosyl-L-methionine + Phosphatidylglycerol dioctadec-11-enoyl → 2 S-Adenosyl-homocysteine + 2 H+ + cyclopropane phosphatidylglycerol dioctadec-11,12-cyclo-anoyl  (cytosol)

277. diacylglycerol kinase (n-C12:0) (rxn08294), EC 2.7.1.107
   ATP + 1,2-Diacyl-sn-glycerol didodecanoyl → ADP + 1,2-didodecanoyl-sn-glycerol 3-phosphate  (cytosol)

278. diacylglycerol kinase (n-C14:0) (rxn08295), EC 2.7.1.107
   ATP + 1,2-Diacyl-sn-glycerol ditetradecanoyl → ADP + 1,2-ditetradecanoyl-sn-glycerol 3-phosphate  (cytosol)

279. diacylglycerol kinase (n-C14:1) (rxn08296), EC 2.7.1.107
   ATP + 1,2-Diacyl-sn-glycerol ditetradec-7-enoyl → ADP + 1,2-ditetradec-7-enoyl-sn-glycerol 3-phosphate  (cytosol)

280. diacylglycerol kinase (n-C16:0) (rxn08297), EC 2.7.1.107
   ATP + 1,2-Diacyl-sn-glycerol dihexadecanoyl → ADP + 1,2-dihexadecanoyl-sn-glycerol 3-phosphate  (cytosol)

281. diacylglycerol kinase (n-C16:1) (rxn08298), EC 2.7.1.107
   ATP + 1,2-Diacyl-sn-glycerol dihexadec-9-enoyl → ADP + 1,2-dihexadec-9-enoyl-sn-glycerol 3-phosphate  (cytosol)

282. diacylglycerol kinase (n-C18:0) (rxn08299), EC 2.7.1.107
   ATP + 1,2-Diacyl-sn-glycerol dioctadecanoyl → ADP + 1,2-dioctadecanoyl-sn-glycerol 3-phosphate  (cytosol)

283. diacylglycerol kinase (n-C18:1) (rxn08300), EC 2.7.1.107
   ATP + 1,2-Diacyl-sn-glycerol dioctadec-11-enoyl → ADP + 1,2-dioctadec-11-enoyl-sn-glycerol 3-phosphate  (cytosol)

284. enoyl-[acyl-carrier-protein] reductase (NADH) (n-C12:1) (rxn08386), EC 1.3.1.9
   NADH + H+ + trans-3-cis-5-dodecenoyl-[acyl-carrier protein] → NAD + cis-dodec-5-enoyl-[acyl-carrier protein]  (cytosol)

285. enoyl-[acyl-carrier-protein] reductase (NADH) (n-C14:1) (rxn08390), EC 1.3.1.9
   NADH + H+ + trans-3-cis-7-myristoleoyl-[acyl-carrier protein] → NAD + Tetradecenoyl-ACP  (cytosol)

286. enoyl-[acyl-carrier-protein] reductase (NADH) (n-C16:1) (rxn08394), EC 1.3.1.9
   NADH + H+ + trans-3-cis-9-palmitoleoyl-[acyl-carrier protein] → NAD + Hexadecenoyl-ACP  (cytosol)

287. enoyl-[acyl-carrier-protein] reductase (NADH) (n-C18:0) (rxn08396), EC 1.3.1.9
   NADH + H+ + trans-octadec-2-enoyl-[acyl-carrier protein] → NAD + Octadecanoyl-ACP  (cytosol)

288. enoyl-[acyl-carrier-protein] reductase (NADH) (n-C18:1) (rxn08398), EC 1.3.1.9
   NADH + H+ + trans-3-cis-11-vacceoyl-[acyl-carrier protein] → NAD + Octadecenoyl-ACP  (cytosol)

289. 3-hydroxyacyl-CoA dehydratase (3-hydroxyoctadecanoyl-CoA) (rxn08413), EC 4.2.1.17
   H2O + (2E)-Octadecenoyl-CoA → (S)-3-Hydroxyoctadecanoyl-CoA  (cytosol)

290. 3-hydroxyacyl-CoA dehydrogenase (3-oxooctadecanoyl-CoA) (rxn08700), EC 1.1.1.35
   NAD + (S)-3-Hydroxyoctadecanoyl-CoA ⇌ NADH + H+ + 3-Oxostearoyl-CoA  (cytosol)

291. fatty-acid-CoA ligase (decanoate transport via vectoral Co-A coupling) (rxn08448), EC 6.2.1.3
   ATP + CoA + H+ + Decanoate → PPi + AMP + Decanoyl-CoA  (cytosol)

292. fatty-acid-CoA ligase (dodecanoate transport via vectoral Co-A coupling) (rxn08449), EC 6.2.1.3
   ATP + CoA + H+ + ddca → PPi + AMP + Lauroyl-CoA  (cytosol)

293. fatty-acid-CoA ligase (tetradecenoate transport via vectoral Co-A coupling) (rxn08451), EC 6.2.1.3
   ATP + CoA + H+ + tetradecenoate → PPi + AMP + Tetradecenoyl-CoA  (cytosol)

294. fatty-acid-CoA ligase (hexadecenoate transport via vectoral Co-A coupling) (rxn08453), EC 6.2.1.3
   ATP + CoA + H+ + hexadecenoate → PPi + AMP + Hexadecenoyl-CoA  (cytosol)

295. fatty-acid-CoA ligase (octadecanoate transport via vectoral Co-A coupling) (rxn08454), EC 6.2.1.3
   ATP + CoA + H+ + ocdca → PPi + AMP + strcoa  (cytosol)

296. fatty-acid-CoA ligase (octadecenoate transport via vectoral Co-A coupling) (rxn08455), EC 6.2.1.3
   ATP + CoA + H+ + octadecenoate → PPi + AMP + Octadecenoyl-CoA  (cytosol)

297. fatty-acid-CoA ligase (hexanoate transport via vectoral Co-A coupling) (rxn08456), EC 6.2.1.3
   ATP + CoA + H+ + Hexanoate → PPi + AMP + Hexanoyl-CoA  (cytosol)

298. fatty-acid-CoA ligase (octanoate transport via vectoral Co-A coupling) (rxn08457), EC 6.2.1.3
   ATP + CoA + H+ + octanoate → PPi + AMP + Octanoyl-CoA  (cytosol)

299. Glycerophosphodiester phosphodiesterase (Glycerophosphoserine) (rxn08668), EC 3.1.4.46
   H2O + Glycerophosphoserine → L-Serine + Glycerol-3-phosphate  (cytosol)

300. Glycerophosphodiester phosphodiesterase (Glycerophosphoglycerol) (rxn08669), EC 3.1.4.46
   H2O + Glycerophosphoglycerol → Glycerol-3-phosphate + Glycerol  (cytosol)

301. Lysyl-tRNA synthetase (rxn08857), EC 6.1.1.6
   ATP + L-Lysine + H+ + tRNA(Lys) → PPi + AMP + L-Lysine-tRNA (Lys)  (cytosol)

302. murein L,D-carboxypeptidase (murein5px4p) (periplasm) (rxn08926), EC 3.4.17.13
   H2O + two disacharide linked murein units, pentapeptide crosslinked tetrapeptide (A2pm->D-ala) (middle of chain) ⇌ Ala-Ala + two disacharide linked murein units, tripeptide crosslinked tetrapeptide (A2pm->D-ala) (middle of chain)  (cytosol)

303. murein L,D-carboxypeptidase (murein5p5p) (periplasm) (rxn08928), EC 3.4.17.13
   H2O + two linked disacharide pentapeptide murein units (uncrosslinked, middle of chain) ⇌ Ala-Ala + two linked disacharide pentapeptide and tripeptide murein units (uncrosslinked, middle of chain)  (cytosol)

304. 5'-nucleotidase (dIMP) (rxn09010), EC 3.1.3.5
   H2O + dIMP → Phosphate + H+ + Deoxyinosine  (cytosol)

305. Nucleoside triphosphate tripolyhydrolase (rxn09016), EC 3.1.5.1
   H2O + GTP → H+ + Guanosine + Triphosphate  (cytosol)

306. polyphosphate kinase (rxn09176), EC 2.7.4.1
   ATP + Phosphate + H+ ⇌ ADP + PPi  (cytosol)

307. Phosphatidylserine decarboxylase (n-C12:0) (rxn09197), EC 4.1.1.65
   2 H+ + phosphatidylserine didodecanoyl ⇌ CO2 + phosphatidylethanolamine didodecanoyl  (cytosol)

308. Phosphatidylserine decarboxylase (n-C14:0) (rxn09198), EC 4.1.1.65
   2 H+ + phosphatidylserine ditetradecanoyl ⇌ CO2 + phosphatidylethanolamine ditetradecanoyl  (cytosol)

309. Phosphatidylserine decarboxylase (n-C14:1) (rxn09199), EC 4.1.1.65
   2 H+ + phosphatidylserine ditetradec-7-enoyl ⇌ CO2 + phosphatidylethanolamine ditetradec-7-enoyl  (cytosol)

310. Phosphatidylserine decarboxylase (n-C16:0) (rxn09200), EC 4.1.1.65
   2 H+ + phosphatidylserine dihexadecanoyl ⇌ CO2 + phosphatidylethanolamine dihexadecanoyl  (cytosol)

311. Phosphatidylserine decarboxylase (n-C16:1) (rxn09201), EC 4.1.1.65
   2 H+ + phosphatidylserine dihexadec-9-enoyl ⇌ CO2 + phosphatidylethanolamine dihexadec-9enoyl  (cytosol)

312. cyclopropane fatty acid synthase (Phosphatidylethanolamine, n-C16:0) (rxn08206), EC 2.1.1.79
   2 S-Adenosyl-L-methionine + phosphatidylethanolamine dihexadec-9enoyl → 2 S-Adenosyl-homocysteine + 3 H+ + cyclopropane phosphatidylethanolamine dihexadec-9,10-cyclo-anoyl  (cytosol)

313. Phosphatidylserine decarboxylase (n-C18:0) (rxn09202), EC 4.1.1.65
   2 H+ + phosphatidylserine dioctadecanoyl ⇌ CO2 + phosphatidylethanolamine dioctadecanoyl  (cytosol)

314. Phosphatidylserine decarboxylase (n-C18:1) (rxn09203), EC 4.1.1.65
   2 H+ + phosphatidylserine dioctadec-11-enoyl ⇌ CO2 + phosphatidylethanolamine dioctadec-11-enoyl  (cytosol)

315. cyclopropane fatty acid synthase (Phosphatidylethanolamine, n-C18:0) (rxn08208), EC 2.1.1.79
   2 S-Adenosyl-L-methionine + phosphatidylethanolamine dioctadec-11-enoyl → 2 S-Adenosyl-homocysteine + 3 H+ + cyclopropane phosphatidylethanolamine dioctadec-11,12-cyclo-anoyl  (cytosol)

316. UDP-N-acetyl-D-glucosamine pyrophosphohydrolase (periplasm) (rxn09341), EC 3.6.1.45
   H2O + UDP-N-acetylglucosamine → UMP + N-Acetyl-D-glucosamine1-phosphate  (cytosol)

317. N-acetyl-D-glucosamine 1-phosphatase (periplasm) (rxn08038), EC 3.1.3.10
   H2O + N-Acetyl-D-glucosamine1-phosphate → Phosphate + H+ + N-Acetyl-D-glucosamine  (cytosol)

318. UDPgalactose pyrophosphohydrolase (rxn09348), EC 3.6.1.45
   H2O + UDP-galactose → UMP + D-Galactose 1-phosphate  (cytosol)

319. D-galactose 1-phosphatase (rxn08571), EC 3.1.3.10
   H2O + D-Galactose 1-phosphate → Phosphate + H+ + Galactose  (cytosol)

320. UDP-D-glucuronate pyrophosphohydrolase (periplasm) (rxn09355), EC 3.6.1.45
   H2O + UDPglucuronate → UMP + D-Glucuronate 1-phosphate  (cytosol)

321. L-sorbitol dehydrogenase (L-sorbose-producing) (rxn09395), EC 1.1.1.14
   NADH + H+ + L-Sorbose → NAD + D-Gulitol  (cytosol)

322. 1,4-alpha-glucan branching enzyme (rxn09399), EC 2.4.1.18
   Amylose ⇌ Glycogen  (cytosol)

323. cpd00155 phosphorylase (rxn05740), EC 2.4.1.1
   Phosphate + H+ + Glycogen ⇌ Glucose-1-phosphate + glycogen(n-1)  (cytosol)

324. glycogen phosphorylase (rxn10363), EC 2.4.1.1
   Phosphate + H+ + branching glycogen ⇌ Glucose-1-phosphate + glycogen(n-1)branch  (cytosol)

325. glycogen synthase (ADPGlc) (rxn08615), EC 2.4.1.21
   ADPglucose + glycogen(n-1) ⇌ ADP + Glycogen  (cytosol)

326. 1,4-alpha-glucan branching enzyme (glycogen -> bglycogen) (rxn08605), EC 2.4.1.18
   Glycogen ⇌ branching glycogen  (cytosol)

327. glycogen synthase (UDPGlc) (rxn09398), EC 2.4.1.11
   UDP-glucose + glycogen(n-1) ⇌ UDP + Glycogen  (cytosol)

328. glutamate-5-semialdehyde dehydrogenase (rxn09412), EC 1.2.1.41
   NADH + L-Glutamyl 5-phosphate ⇌ NAD + Phosphate + L-Glutamate5-semialdehyde  (cytosol)

329. fatty-acid--CoA ligase (n-C26:0), peroxisomal (rxn09445), EC 6.2.1.3
   ATP + CoA + H+ + hexacosanoate → PPi + AMP + Hexacosanoyl-CoA  (cytosol)

330. fatty-acid--CoA ligase (n-C24:0), peroxisomal (rxn09446), EC 6.2.1.3
   ATP + CoA + H+ + tetracosanoate → PPi + AMP + Lignoceroyl-CoA  (cytosol)

331. fatty-acid--CoA ligase (octadecynoate) (rxn09447), EC 6.2.1.3
   ATP + CoA + H+ + octadecynoate → PPi + AMP + Octadecynoyl-CoA  (cytosol)

332. 3-hydroxyacyl-CoA dehydrogenase (3-oxohexacosyl-CoA), peroxisomal (rxn09461), EC 1.1.1.35
   NADH + H+ + 3-Oxohexacosyl-CoA → NAD + (S)-3-Hydroxyhexacosyl-CoA  (cytosol)

333. 3-hydroxyacyl-CoA dehydratase (3-hydroxyhexacosyl-CoA), peroxisomal (rxn09473), EC 4.2.1.17
   H2O + trans-Hexacos-2-enoyl-CoA ⇌ (S)-3-Hydroxyhexacosyl-CoA  (cytosol)

334. biotin synthase (rxn09531), EC 2.8.1.6
   S + Dethiobiotin → 2 H+ + BIOT  (cytosol)

335. 4-amino-5-hydroxymethyl-2-methylpyrimidine synthetase (rxn09633)
   AIR → Phosphate + Glycolaldehyde + Toxopyrimidine  (cytosol)

336. dihydroxy-acid dehydratase (2,3-dihydroxy-3-methylpentanoate) (rxn09889), EC 4.2.1.9
   2,3-Dihydroxy-3-methylvalerate → H2O + (R)-2-Oxo-3-methylpentanoate  (cytosol)

337. alpha-N-arabinofuranosidase (rxn09988), EC 3.2.1.55
   2 H2O + Arabinan ⇌ 3 L-Arabinose  (cytosol)

338. Salicin 6-phosphate glucohydrolase (rxn09992), EC 3.2.1.86
   H2O + Salicin-6P → D-glucose-6-phosphate + Saligenin  (cytosol)

339. xylan 1,4-beta-xylosidase (rxn09995), EC 3.2.1.37
   H2O + 1,4-beta-D-Xylan ⇌ Xylose  (cytosol)

340. fatty-acid--CoA ligase (Iso-C16:1) (rxn10019), EC 6.2.1.3
   ATP + CoA + Fatty acid (Iso-C16:1) → PPi + AMP + Iso-C16:1 CoA  (cytosol)

341. fatty-acid--CoA ligase (anteiso-C17:1) (rxn10020), EC 6.2.1.3
   ATP + CoA + Fatty acid (Anteiso-C17:1) → PPi + AMP + Anteiso-C17:1 CoA  (cytosol)

342. fatty-acid--CoA ligase (Iso-C17:1) (rxn10021), EC 6.2.1.3
   ATP + CoA + Fatty acid (Iso-C17:1) → PPi + AMP + Iso-C17:1 CoA  (cytosol)

343. NAD kinase (GTP) (rxn10056), EC 2.7.1.23
   NAD + GTP → NADP + GDP  (cytosol)

344. NAD kinase (dGTP) (rxn10058), EC 2.7.1.23
   NAD + dGTP → NADP + dGDP  (cytosol)

345. NAD kinase (dTTP) (rxn10060), EC 2.7.1.23
   NAD + TTP → NADP + dTDP  (cytosol)

346. cob(I)alamin adenosyltransferase (rxn10091), EC 2.5.1.17
   H2O + ATP + Cbl ⇌ Phosphate + PPi + Calomide  (cytosol)

347. Phosphatidylserine decarboxylase (Ecoli) (rxn10110), EC 4.1.1.65
   H+ + phosphatidylserine (Ecoli) → CO2 + Phosphatidylethanolamine (Ecoli)  (cytosol)

348. CDP-glycerol:poly(glycerophosphate) glycerophosphotransferase (rxn10192), EC 2.7.8.12
   45 CDPglycerol + N-Acetyl-beta-D-mannosaminyl-1,4-N-acetyl-D- glucosaminyldiphosphoundecaprenol → 45 CMP + Prenol-45n teichoic acid  (cytosol)

349. Poly(glycerol-phosphate) alpha-glucosyltransferase (rxn10193), EC 2.4.1.52
   45 UDP-glucose + Prenol-45n teichoic acid → 45 UDP + Prenol-45n teichoic acid-glucose substituted  (cytosol)

350. Teichoic acid (unsubstituted) export (rxn10194), EC 3.6.3.40
   Prenol-45n teichoic acid + Peptidoglycan polymer (n-1 subunits) → Undecaprenylphosphate + glycerol teichoic acid (n=45), linked, unsubstituted  (cytosol)

351. Teichoic acid (D-alanine substituted) export (rxn10196), EC 3.6.3.40
   Prenol-45n teichoic acid-alanine substituted + Peptidoglycan polymer (n-1 subunits) → Undecaprenylphosphate + glycerol teichoic acid (n=45), linked, D-ala substituted  (cytosol)

352. isoheptadecanoyl-phosphatidylserine decarboxylase (rxn10232), EC 4.1.1.65
   CO2 + Diisoheptadecanoylphosphatidylethanolamine → 2 H+ + Diisoheptadecanoylphosphatidylserine  (cytosol)

353. anteisoheptadecanoyl-phosphatidylserine decarboxylase (rxn10233), EC 4.1.1.65
   CO2 + Dianteisoheptadecanoylphosphatidylethanolamine → 2 H+ + Dianteisoheptadecanoylphosphatidylserine  (cytosol)

354. isotetradecanoyl-phosphatidylserine decarboxylase (rxn10234), EC 4.1.1.65
   CO2 + Diisotetradecanoylphosphatidylethanolamine → 2 H+ + Diisotetradecanoylphosphatidylserine  (cytosol)

355. isopentadecanoyl-phosphatidylserine decarboxylase (rxn10235), EC 4.1.1.65
   CO2 + Diisopentadecanoylphosphatidylethanolamine → 2 H+ + Diisopentadecanoylphosphatidylserine  (cytosol)

356. anteisopentadecanoyl-phosphatidylserine decarboxylase (rxn10236), EC 4.1.1.65
   CO2 + Dianteisopentadecanoylphosphatidylethanolamine → 2 H+ + Dianteisopentadecanoylphosphatidylserine  (cytosol)

357. isohexadecanoyl-phosphatidylserine decarboxylase (rxn10237), EC 4.1.1.65
   CO2 + Diisohexadecanoylphosphatidylethanolamine → 2 H+ + Diisohexadecanoylphosphatidylserine  (cytosol)

358. isoheptadecanoyl-Diacylglycerol kinase (rxn10253), EC 2.7.1.107
   ATP + 1,2-Diisoheptadecanoyl-sn-glycerol → ADP + 1,2-diisoheptadecanoyl-sn-glycerol 3-phosphate  (cytosol)

359. anteisoheptadecanoyl-Diacylglycerol kinase (rxn10254), EC 2.7.1.107
   ATP + 1,2-Dianteisoheptadecanoyl-sn-glycerol → ADP + 1,2-dianteisoheptadecanoyl-sn-glycerol 3-phosphate  (cytosol)

360. isotetradecanoyl-Diacylglycerol kinase (rxn10255), EC 2.7.1.107
   ATP + 1,2-Diisotetradecanoyl-sn-glycerol → ADP + 1,2-diisotetradecanoyl-sn-glycerol 3-phosphate  (cytosol)

361. isopentadecanoyl-Diacylglycerol kinase (rxn10256), EC 2.7.1.107
   ATP + 1,2-Diisopentadecanoyl-sn-glycerol → ADP + 1,2-diisopentadecanoyl-sn-glycerol 3-phosphate  (cytosol)

362. anteisopentadecanoyl-Diacylglycerol kinase (rxn10257), EC 2.7.1.107
   ATP + 1,2-Dianteisopentadecanoyl-sn-glycerol → ADP + 1,2-dianteisopentadecanoyl-sn-glycerol 3-phosphate  (cytosol)

363. isohexadecanoyl-Diacylglycerol kinase (rxn10258), EC 2.7.1.107
   ATP + 1,2-Diisohexadecanoyl-sn-glycerol → ADP + 1,2-diisohexadecanoyl-sn-glycerol 3-phosphate  (cytosol)

364. palmitoyl-lipoteichoic acid synthesis (n=24), linked, unsubstituted (rxn10289), EC 2.7.8.12
   24 CDPglycerol + Diglucosyl-1,2 dipalmitoylglycerol → 24 CMP + Palmitoyllipoteichoic acid (n=24), linked, unsubstituted  (cytosol)

365. palmitoyl-lipoteichoic acid synthesis (n=24), linked, glucose substituted (rxn10298), EC 2.4.1.52
   24 UDP-glucose + Palmitoyllipoteichoic acid (n=24), linked, unsubstituted → 24 UDP + Palmitoyllipoteichoic acid (n=24), linked, glucose substituted  (cytosol)

366. myristoyl-lipoteichoic acid synthesis (n=24), linked, unsubstituted (rxn10290), EC 2.7.8.12
   24 CDPglycerol + Diglucosyl-1,2 dimyristoylglycerol → 24 CMP + Myristoyllipoteichoic acid (n=24), linked, unsubstituted  (cytosol)

367. myristoyl-lipoteichoic acid synthesis (n=24), linked, glucose substituted (rxn10299), EC 2.4.1.52
   24 UDP-glucose + Myristoyllipoteichoic acid (n=24), linked, unsubstituted → 24 UDP + Myristoyllipoteichoic acid (n=24), linked, glucose substituted  (cytosol)

368. stearoyl-lipoteichoic acid synthesis (n=24), linked, unsubstituted (rxn10291), EC 2.7.8.12
   24 CDPglycerol + Diglucosyl-1,2 distearoylglycerol → 24 CMP + Stearoyllipoteichoic acid (n=24), linked, unsubstituted  (cytosol)

369. stearoyl-lipoteichoic acid synthesis (n=24), linked, glucose substituted (rxn10300), EC 2.4.1.52
   24 UDP-glucose + Stearoyllipoteichoic acid (n=24), linked, unsubstituted → 24 UDP + Stearoyllipoteichoic acid (n=24), linked, glucose substituted  (cytosol)

370. isoheptadecanoyl-lipoteichoic acid synthesis (n=24), linked, unsubstituted (rxn10292), EC 2.7.8.12
   24 CDPglycerol + Diglucosyl-1,2 diisoheptadecanoylglycerol → 24 CMP + Isoheptadecanoyllipoteichoic acid (n=24), linked, unsubstituted  (cytosol)

371. isoheptadecanoyl-lipoteichoic acid synthesis (n=24), linked, glucose substituted (rxn10301), EC 2.4.1.52
   24 UDP-glucose + Isoheptadecanoyllipoteichoic acid (n=24), linked, unsubstituted → 24 UDP + Isoheptadecanoyllipoteichoic acid (n=24), linked, glucose substituted  (cytosol)

372. anteisoheptadecanoyl-lipoteichoic acid synthesis (n=24), linked, unsubstituted (rxn10293), EC 2.7.8.12
   24 CDPglycerol + Diglucosyl-1,2 dianteisoheptadecanoylglycerol → 24 CMP + Anteisoheptadecanoyllipoteichoic acid (n=24), linked, unsubstituted  (cytosol)

373. anteisoheptadecanoyl-lipoteichoic acid synthesis (n=24), linked, glucose substituted (rxn10302), EC 2.4.1.52
   24 UDP-glucose + Anteisoheptadecanoyllipoteichoic acid (n=24), linked, unsubstituted → 24 UDP + Anteisoheptadecanoyllipoteichoic acid (n=24), linked, glucose substituted  (cytosol)

374. isotetradecanoyl-lipoteichoic acid synthesis (n=24), linked, unsubstituted (rxn10294), EC 2.7.8.12
   24 CDPglycerol + Diglucosyl-1,2 diisotetradecanoylglycerol → 24 CMP + Isotetradecanoyllipoteichoic acid (n=24), linked, unsubstituted  (cytosol)

375. isotetradecanoyl-lipoteichoic acid synthesis (n=24), linked, glucose substituted (rxn10303), EC 2.4.1.52
   24 UDP-glucose + Isotetradecanoyllipoteichoic acid (n=24), linked, unsubstituted → 24 UDP + Isotetradecanoyllipoteichoic acid (n=24), linked, glucose substituted  (cytosol)

376. isopentadecanoyl-lipoteichoic acid synthesis (n=24), linked, unsubstituted (rxn10295), EC 2.7.8.12
   24 CDPglycerol + Diglucosyl-1,2 diisopentadecanoylglycerol → 24 CMP + Isopentadecanoyllipoteichoic acid (n=24), linked, unsubstituted  (cytosol)

377. isopentadecanoyl-lipoteichoic acid synthesis (n=24), linked, glucose substituted (rxn10304), EC 2.4.1.52
   24 UDP-glucose + Isopentadecanoyllipoteichoic acid (n=24), linked, unsubstituted → 24 UDP + Isopentadecanoyllipoteichoic acid (n=24), linked, glucose substituted  (cytosol)

378. anteisopentadecanoyl-lipoteichoic acid synthesis (n=24), linked, unsubstituted (rxn10296), EC 2.7.8.12
   24 CDPglycerol + Diglucosyl-1,2 dianteisopentadecanoylglycerol → 24 CMP + Anteisopentadecanoyllipoteichoic acid (n=24), linked, unsubstituted  (cytosol)

379. anteisopentadecanoyl-lipoteichoic acid synthesis (n=24), linked, glucose substituted (rxn10305), EC 2.4.1.52
   24 UDP-glucose + Anteisopentadecanoyllipoteichoic acid (n=24), linked, unsubstituted → 24 UDP + Anteisopentadecanoyllipoteichoic acid (n=24), linked, glucose substituted  (cytosol)

380. isohexadecanoyl-lipoteichoic acid synthesis (n=24), linked, unsubstituted (rxn10297), EC 2.7.8.12
   24 CDPglycerol + Diglucosyl-1,2 diisohexadecanoylglycerol → 24 CMP + Isohexadecanoyllipoteichoic acid (n=24), linked, unsubstituted  (cytosol)

381. isohexadecanoyl-lipoteichoic acid synthesis (n=24), linked, glucose substituted (rxn10306), EC 2.4.1.52
   24 UDP-glucose + Isohexadecanoyllipoteichoic acid (n=24), linked, unsubstituted → 24 UDP + Isohexadecanoyllipoteichoic acid (n=24), linked, glucose substituted  (cytosol)

382. fatty-acid--CoA ligase (Iso-C14:0) (rxn10404), EC 6.2.1.3
   ATP + CoA + H+ + fa1 → PPi + AMP + Iso-C14:0 CoA  (cytosol)

383. fatty-acid--CoA ligase (anteiso-C15:0) (rxn10405), EC 6.2.1.3
   ATP + CoA + H+ + fa4 → PPi + AMP + Anteiso-C15:0 CoA  (cytosol)

384. fatty-acid--CoA ligase (Iso-C15:0) (rxn10406), EC 6.2.1.3
   ATP + CoA + H+ + fa3 → PPi + AMP + Iso-C15:0 CoA  (cytosol)

385. fatty-acid--CoA ligase (Iso-C16:0) (rxn10407), EC 6.2.1.3
   ATP + CoA + H+ + fa6 → PPi + AMP + Iso-C16:0 CoA  (cytosol)

386. fatty-acid--CoA ligase (anteiso-C17:0) (rxn10408), EC 6.2.1.3
   ATP + CoA + H+ + fa12 → PPi + AMP + Anteiso-C17:0 CoA  (cytosol)

387. fatty-acid--CoA ligase (Iso-C17:0) (rxn10409), EC 6.2.1.3
   ATP + CoA + H+ + fa11 → PPi + AMP + Iso-C17:0 CoA  (cytosol)

388. S-Adenosyl-L-methionine:tRNA (uracil-5-)-methyltransferase (rxn11547), EC 2.1.1.35
   S-Adenosyl-L-methionine + tRNA uridine → S-Adenosyl-homocysteine + H+ + tRNA containing thymine  (cytosol)

389. S-Adenosyl-L-methionine:tRNA (guanine-N1-)-methyltransferase (rxn11548), EC 2.1.1.31
   S-Adenosyl-L-methionine + tRNA guanine → S-Adenosyl-homocysteine + H+ + tRNA containing N1-methylguanine  (cytosol)

390. S-Adenosyl-L-methionine:tRNA (guanine-N7-)-methyltransferase (rxn11550), EC 2.1.1.33
   S-Adenosyl-L-methionine + tRNA guanine → S-Adenosyl-homocysteine + tRNA containing N7-methylguanine  (cytosol)

391. rxn11599, EC 3.5.2.6
   H2O + Penicillin G → H+ + Benzylpenicilloic acid  (cytosol)

392. 4-(phosphonooxy)threonine:NAD oxidoreductase (rxn11663), EC 1.1.1.262
   NAD + 4-(Phosphonooxy)-threonine ⇌ NADH + CO2 + 3-Amino-2-oxopropyl phosphate  (cytosol)

393. S-Adenosyl-L-methionine:tRNA (uracil-5-)-methyltransferase (rxn11951), EC 2.1.1.35
   S-Adenosyl-L-methionine + tRNA UpsiC → S-Adenosyl-homocysteine + H+ + tRNA TpsiC  (cytosol)

394. ferrochelatase (rxn12218)
   Fe2+ + Protoporphyrin ⇌ Heme + 2 H+  (cytosol)

395. adenine phosphoribosyltransferase (rxn12778), EC 2.4.2.7
   PPi + AICAR ⇌ PRPP + C04051  (cytosol)

396. 3-Hydroxybutyryl-CoA-hydratase (rxn13420)
   H2O + Crotonyl-CoA ⇌ 3-Hydroxybutyryl-CoA  (cytosol)

397. 3-Hydroxybutyryl-CoA-reductase (rxn13421)
   NAD + 3-Hydroxybutyryl-CoA ⇌ NADH + H+ + Acetoacetyl-CoA  (cytosol)

398. ferredoxin-NADP reductase (rxn13705), EC 1.18.1.2
   NADP + H+ + ferrodoxin (reduced form 4:2) ⇌ NADPH + ferrodoxin (oxidized form 4:2)  (cytosol)

399. proline oxidase (rxn13741), EC 1.5.1.2
   L-Proline + Ubiquinone-8 → H+ + 1-Pyrroline-5-carboxylate + Ubiquinol-8  (cytosol)

400. Spermidine dehydrogenase (rxn13906)
   4-Aminobutanal + 1,3-Propanediamine + FADH2 → H2O + FAD + Spermidine  (cytosol)

401. Peptidoglycan subunit synthesis (rxn13936)
   2 Undecaprenyl-diphospho-N-acetylmuramoyl--N-acetylglucosamine-L-ala-D-glu-meso-2-6-diaminopimeloyl-D-ala-D-ala → 2 H+ + 2 Bactoprenyl diphosphate + two linked disacharide pentapeptide murein units (uncrosslinked, middle of chain)  (cytosol)

402. [enzyme]-S-sulfanylcysteine:tRNA-uridine sulfurtransferase(ATP-hydrolysing) (rxn14132), EC 2.8.1.4
   ATP + tRNA uridine + C15812 ⇌ PPi + AMP + C15811 + tRNA containing s2U  (cytosol)

403. Nitrite:(acceptor) oxidoreductase (rxn14173), EC 1.7.99.4
   2 H+ + 2 Cytochrome c2+ + Nitrate → H2O + Nitrite + 2 Cytochrome c3+  (cytosol)

404. N-acyl-L-homoserine-lactone lactonohydrolase (rxn14399), EC 3.1.1.81
   H2O + N-Acyl-L-homoserine lactone ⇌ N-Acyl-L-homoserine  (cytosol)

405. ATP:[protein]-L-tyrosine O-phosphotransferase (receptor-type) (rxn06181), EC 2.7.10.1, 2.7.10.2, 2.7.12.1, 2.7.12.2
   ATP + Protein tyrosine → ADP + Protein tyrosine phosphate  (cytosol)

406. Protein-tyrosine-phosphate phosphohydrolase (rxn06182), EC 3.1.3.48
   H2O + Protein tyrosine phosphate → Phosphate + H+ + Protein tyrosine  (cytosol)